Tyrosine metabolism in Actinoalloteichus cyanogriseus NRRL B 2194
Subsystem of EMBL GEMs Actinoalloteichus cyanogriseus NRRL B 2194, a genome-scale metabolic model of Actinoalloteichus cyanogriseus NRRL B 2194. It holds 3 reactions and 1 gene.
The model file names no subsystems; reactions are grouped by the subsystem or pathway that their identifiers have in BiGG, VMH, KEGG or MetaCyc, so a group may be only a fragment of its pathway.

1. 4 carboxy 2 hydroxymuconate 6 semialdehyde dehydrogenase, EC 1.2.1.60
   H2O + Nicotinamide adenine dinucleotide + 2-Hydroxy-5-carboxymethylmuconate-Semialdehyde → 2 H+ + Nicotinamide adenine dinucleotide - reduced + 5-Carboxymethyl-2-hydroxymuconate  (cytosol)

2. 5 carboxymethyl 2 hydroxymuconate delta isomerase, EC 5.3.3.10
   5-Carboxymethyl-2-hydroxymuconate → 5-Carboxy-2-oxohept-3-enedioate  (cytosol)

3. 2-hydroxyhepta-2,4-diene-1,7-dioate isomerase
   2-Hydroxyhepta-2-4-dienedioate ⇌ 2-Oxohept-3-ene-1,7-dioate  (cytosol)
   Genes: WP_030105925.1